Organism: Azospirillum lipoferum. Proteins placed by automatic annotation (unreviewed entries).

Member: phosphoenolpyruvate carboxykinase (GTP) (EC 4.1.1.32). Genes: pckG (FZ942_00810, A0A5A9GVB3)
  oxaloacetate + GTP = phosphoenolpyruvate + GDP + CO2 [RHEA:10388]
Member: glucose-6-phosphate isomerase (EC 5.3.1.9). Genes: pgi (FZ942_07825, A0A5A9GT70)
  alpha-D-glucose 6-phosphate = beta-D-fructose 6-phosphate [RHEA:11816]
Member: triose-phosphate isomerase (EC 5.3.1.1). Genes: tpiA (FZ942_24045, A0A5A9GIG8)
  D-glyceraldehyde 3-phosphate = dihydroxyacetone phosphate [RHEA:18585]

Pathway: gluconeogenesis (carbohydrate biosynthesis) in Azospirillum lipoferum.
